MCOLN3
Organism: Homo sapiens
Evidence: text mining, prediction, high-throughput screens or automatic expansion of pathway diagrams; not curated as such by hand
Identifier: Q8TDD5
Protein name: Mucolipin-3

Text-mined or predicted regulation:
Transcription factors without a cited paper, each regulates transcription of MCOLN3: CTCF, STAT1 [PAZAR, DoRothEA confidence D]; PCGF2 [ReMap, DoRothEA confidence D]